Organism: Candidatus Afipia apatlaquensis. Proteins placed by automatic annotation (unreviewed entries).

Sub-pathway: L-proline from L-glutamate 5-semialdehyde
Step 1 of 1: pyrroline-5-carboxylate reductase (EC 1.5.1.2). Genes: proC (G4V63_30835, A0A7C9VLT9)
  L-proline + NAD(+) = (S)-1-pyrroline-5-carboxylate + NADH + 2 H(+) [RHEA:14105]
  L-proline + NADP(+) = (S)-1-pyrroline-5-carboxylate + NADPH + 2 H(+) [RHEA:14109]

Pathway: L-proline biosynthesis (amino-acid biosynthesis) in Candidatus Afipia apatlaquensis.
